Pathway: Ribosome - Yersinia similis
KEGG pathway ysi03010
Organism: Yersinia similis (Prokaryotes > Bacteria > Enterobacteria > Yersinia)
Derived from the reference map by orthology, which does not show that the pathway is active here.
Class: Genetic Information Processing > Translation

## Genes
rpsA (BF17_16145): 30S ribosomal protein S1 [K02945]
BF17_01495: 30S ribosomal protein S2 [K02967]
BF17_06210: 30S ribosomal protein S3 [K02982]
BF17_06120: 30S ribosomal protein S4 [K02986]
BF17_06155: 30S ribosomal protein S5 [K02988]
rpsF (BF17_10400): 30S ribosomal protein S6 [K02990]
BF17_06280: 30S ribosomal protein S7 [K02992]
BF17_06170: 30S ribosomal protein S8 [K02994]
BF17_05110: 30S ribosomal protein S9 [K02996]
rpsJ (BF17_06245): 30S ribosomal protein S10 [K02946]
BF17_06125: 30S ribosomal protein S11 [K02948]
BF17_06285: 30S ribosomal protein S12 [K02950]
BF17_06130: 30S ribosomal protein S13 [K02952]
rpsN (BF17_06175): 30S ribosomal protein S14 [K02954]
BF17_10675: 30S ribosomal protein S15 [K02956]
rpsP (BF17_12545): 30S ribosomal protein S16 [K02959]
BF17_06195: 30S ribosomal protein S17 [K02961]
rpsR (BF17_10410): 30S ribosomal protein S18 [K02963]
BF17_06220: 30S ribosomal protein S19 [K02965]
rpsT (BF17_11355): 30S ribosomal protein S20 [K02968]
BF17_04295: 30S ribosomal protein S21 [K02970]
BF17_09490: 50S ribosomal protein L1 [K02863]
BF17_06225: 50S ribosomal protein L2 [K02886]
BF17_06240: 50S ribosomal protein L3 [K02906]
rplD (BF17_06235): 50S ribosomal protein L4 [K02926]
BF17_06180: 50S ribosomal protein L5 [K02931]
BF17_06165: 50S ribosomal protein L6 [K02933]
rplI (BF17_10415): 50S ribosomal protein L9 [K02939]
rplJ (BF17_09500): 50S ribosomal protein L10 [K02864]
BF17_09485: 50S ribosomal protein L11 [K02867]
BF17_05115: 50S ribosomal protein L13 [K02871]
BF17_06190: 50S ribosomal protein L14 [K02874]
BF17_06145: 50S ribosomal protein L15 [K02876]
BF17_06205: 50S ribosomal protein L16 [K02878]
rplQ (BF17_06110): 50S ribosomal protein L17 [K02879]
BF17_06160: 50S ribosomal protein L18 [K02881]
BF17_12560: 50S ribosomal protein L19 [K02884]
rplT (BF17_20790): 50S ribosomal protein L20 [K02887]
rplU (BF17_10535): 50S ribosomal protein L21 [K02888]
BF17_06215: 50S ribosomal protein L22 [K02890]
rplW (BF17_06230): 50S ribosomal protein L23 [K02892]
rplX (BF17_06185): 50S ribosomal protein L24 [K02895]
BF17_15465: 50S ribosomal protein L25 [K02897]
rpmA (BF17_10540): 50S ribosomal protein L27 [K02899]
rpmB (BF17_08170): 50S ribosomal protein L28 [K02902]
BF17_06200: 50S ribosomal protein L29 [K02904]
rpmD (BF17_06150): 50S ribosomal protein L30 [K02907]
rpmE (BF17_08455): 50S ribosomal protein L31 [K02909]
BF17_13315: 50S ribosomal protein L31 [K02909]
rpmF (BF17_21765): 50S ribosomal protein L32 [K02911]
rpmG (BF17_08175): 50S ribosomal protein L33 [K02913]
BF17_20795: 50S ribosomal protein L35 [K02916]
BF17_06135: 50S ribosomal protein L36 [K02919]
BF17_01330: 16S ribosomal RNA [K01977]
BF17_08595: 16S ribosomal RNA [K01977]
BF17_12625: 16S ribosomal RNA [K01977]
BF17_09415: 16S ribosomal RNA [K01977]
BF17_06015: 16S ribosomal RNA [K01977]
BF17_07895: 16S ribosomal RNA [K01977]
BF17_09605: 16S ribosomal RNA [K01977]
BF17_06005: 23S ribosomal RNA [K01980]
BF17_01320: 23S ribosomal RNA [K01980]
BF17_08605: 23S ribosomal RNA [K01980]
BF17_09425: 23S ribosomal RNA [K01980]
BF17_12640: 23S ribosomal RNA [K01980]
BF17_07910: 23S ribosomal RNA [K01980]
BF17_09620: 23S ribosomal RNA [K01980]
BF17_01315: 5S ribosomal RNA [K01985]
BF17_09430: 5S ribosomal RNA [K01985]
BF17_07915: 5S ribosomal RNA [K01985]
BF17_08610: 5S ribosomal RNA [K01985]
BF17_06000: 5S ribosomal RNA [K01985]
BF17_09625: 5S ribosomal RNA [K01985]
BF17_12645: 5S ribosomal RNA [K01985]
BF17_05990: 5S ribosomal RNA [K01985]
